ECM-receptor interaction - Cyphomyrmex costatus
KEGG pathway ccoa04512
Organism: Cyphomyrmex costatus (Eukaryotes > Animals > Insects > Hymenoptera)
Genes are placed on KEGG's reference pathway by orthology. The organism may not use every step.
Only part of this genome's gene assignments is listed here.
Class: Environmental Information Processing > Signaling molecules and interaction

[Interactions and regulation (reference wiring, genes placed by orthology)]
108771511 [COL2A]/108771346 [COL4A]/108783435 [COL9A] activates 108776899 [ITGA9].
LanB2 group (LanB2, LanB1, wb, LanA) activates 108776899 [ITGA9].
LanB2 group activates 108771916 [SV2]/108774137 [SV2].
LanB2 group activates 108779464 [DAG1].
108773168 [AGRN] activates 108779464 [DAG1].
LanB2 group activates mew.

[Genes]
Tsp (108780079): cartilage oligomeric matrix protein [K04659]
LanB2 (108782974): laminin, gamma 1 [K05635]
LanB1 (108773783): laminin, beta 1 [K05636]
wb (108780509): laminin, alpha 1/2 [K05637]
108771346: collagen alpha-5(IV) chain-like [K06237]
LanA (108777886): laminin, alpha 3/5 [K06240]
108773168: agrin [K06254]
108771916: synaptic vesicle glycoprotein 2C-like [K06258]
108774137: synaptic vesicle glycoprotein 2B-like isoform X1 [K06258]
108779464: dystroglycan 1 [K06265]
mew (108774081): integrin alpha 7 [K06583]
108776899: integrin alpha 9 [K06585]
108783435: collagen type IX alpha [K08131]
108771511: collagen type II alpha [K19719]
